EMBL GEMs Desulfotomaculum alcoholivorax DSM 16058: 4 hydroxyphenylacetate catabolism
Organism: Desulfotomaculum alcoholivorax DSM 16058
7 reactions and 3 genes.
The model file names no subsystems; reactions are grouped by the subsystem or pathway that their identifiers have in BiGG, VMH, KEGG or MetaCyc, so a group may be only a fragment of its pathway.

reaction | equation | compartment | EC | gene rule | PMID
4HOXPACMOF: 4 hydroxyphenylacetate 3 monooxygenase FADH2 | FADH2 + O2 + 4-Hydroxyphenylacetate -> FAD + H2O + 3-4-Dihydroxyphenylacetate | cytosol | 1.14.14.9 | - | -
DHPDO: 3 4 dihydroxyphenylacetate 2 3 dioxygenase | O2 + 3-4-Dihydroxyphenylacetate -> H+ + 2-Hydroxy-5-carboxymethylmuconate-Semialdehyde | cytosol | 1.13.11.15 | WP_027365180.1 | -
CMCMSAD: 4 carboxy 2 hydroxymuconate 6 semialdehyde dehydrogenase | H2O + NAD+ + 2-Hydroxy-5-carboxymethylmuconate-Semialdehyde -> 2 H+ + NADH + 5-Carboxymethyl-2-hydroxymuconate | cytosol | 1.2.1.60 | WP_027364416.1 | -
CMHMI: 5 carboxymethyl 2 hydroxymuconate delta isomerase | 5-Carboxymethyl-2-hydroxymuconate -> 5-Carboxy-2-oxohept-3-enedioate | cytosol | 5.3.3.10 | - | -
OPTCCL: 5 carboxy 2 oxohept 3 enedioate decarboxylation | H+ + 5-Carboxy-2-oxohept-3-enedioate -> CO2 + 2-Hydroxyhepta-2-4-dienedioate | cytosol | - | WP_027365656.1 | -
2HH24DDH: 2hh24dd hydratase | H2O + 2-Hydroxyhepta-2-4-dienedioate -> 4-Hydroxy-2-ketopimelate | cytosol | - | - | -
4H2KPILY: 4h2kpi Lyase | 4-Hydroxy-2-ketopimelate -> Pyruvate + Succinic semialdehyde | cytosol | 4.1.2.52 | - | -